Valine, leucine and isoleucine biosynthesis - Acidithiobacillus caldus ATCC 51756
KEGG pathway acz00290
Organism: Acidithiobacillus caldus ATCC 51756 (Prokaryotes > Bacteria > other Pseudomonadota > Acidithiobacillus)
The steps and any description are KEGG's general ones. This genome's genes are matched to them by orthology.
Class: Metabolism > Amino acid metabolism

Valine/isoleucine biosynthesis, pyruvate => valine / 2-oxobutanoate => isoleucine (module M00019, complete in this genome):
1) Pyruvate => (S)-2-Acetolactate. (S)-2-Acetolactate + CO2 <=> 2 Pyruvate (R00226, EC 2.2.1.6). Catalysed by acetolactate synthase I/II/III large subunit: Acaty_c1517; acetolactate synthase I/III small subunit: Acaty_c1516.
2) (S)-2-Acetolactate <=> 3-Hydroxy-3-methyl-2-oxobutanoic acid (R05071, EC 1.1.1.86). Catalysed by ketol-acid reductoisomerase: Acaty_c1515.
3) 3-Hydroxy-3-methyl-2-oxobutanoic acid <=> (R)-2,3-Dihydroxy-3-methylbutanoate. (R)-2,3-Dihydroxy-3-methylbutanoate + NADP+ <=> 3-Hydroxy-3-methyl-2-oxobutanoic acid + NADPH + H+ (R04440, EC 1.1.1.86). Catalysed by ketol-acid reductoisomerase: Acaty_c1515.
- Alternative to steps 2-3: (S)-2-Acetolactate => (R)-2,3-Dihydroxy-3-methylbutanoate. (R)-2,3-Dihydroxy-3-methylbutanoate + NADP+ <=> (S)-2-Acetolactate + NADPH + H+ (R04439, EC 1.1.1.86). Catalysed by ketol-acid reductoisomerase: Acaty_c1515.
4) (R)-2,3-Dihydroxy-3-methylbutanoate => 3-Methyl-2-oxobutanoic acid. (R)-2,3-Dihydroxy-3-methylbutanoate <=> 3-Methyl-2-oxobutanoic acid + H2O (R04441, EC 4.2.1.9). Catalysed by dihydroxy-acid dehydratase: Acaty_c0799.
5) 3-Methyl-2-oxobutanoic acid => L-Valine. L-Valine + 2-Oxoglutarate <=> 3-Methyl-2-oxobutanoic acid + L-Glutamate (R01214, EC 2.6.1.42). Catalysed by branched-chain amino acid aminotransferase: Acaty_c1957.
6) New starting compound: 2-Oxobutanoate => (S)-2-Aceto-2-hydroxybutanoate. Pyruvate + 2-Oxobutanoate <=> (S)-2-Aceto-2-hydroxybutanoate + CO2 (R08648, EC 2.2.1.6). Catalysed by acetolactate synthase I/II/III large subunit: Acaty_c1517; acetolactate synthase I/III small subunit: Acaty_c1516.
7) (S)-2-Aceto-2-hydroxybutanoate <=> (R)-3-Hydroxy-3-methyl-2-oxopentanoate (R05069, EC 1.1.1.86). Catalysed by ketol-acid reductoisomerase: Acaty_c1515.
8) (R)-3-Hydroxy-3-methyl-2-oxopentanoate <=> (R)-2,3-Dihydroxy-3-methylpentanoate. (R)-2,3-Dihydroxy-3-methylpentanoate + NADP+ <=> (R)-3-Hydroxy-3-methyl-2-oxopentanoate + NADPH + H+ (R05068, EC 1.1.1.86). Catalysed by ketol-acid reductoisomerase: Acaty_c1515.
9) (R)-2,3-Dihydroxy-3-methylpentanoate => (S)-3-Methyl-2-oxopentanoic acid. (R)-2,3-Dihydroxy-3-methylpentanoate <=> (S)-3-Methyl-2-oxopentanoic acid + H2O (R05070, EC 4.2.1.9). Catalysed by dihydroxy-acid dehydratase: Acaty_c0799.
10) (S)-3-Methyl-2-oxopentanoic acid => L-Isoleucine. L-Isoleucine + 2-Oxoglutarate <=> (S)-3-Methyl-2-oxopentanoic acid + L-Glutamate (R02199, EC 2.6.1.42). Catalysed by branched-chain amino acid aminotransferase: Acaty_c1957.

Leucine biosynthesis, 2-oxoisovalerate => 2-oxoisocaproate (module M00432, complete in this genome):
1) 3-Methyl-2-oxobutanoic acid + Acetyl-CoA => alpha-Isopropylmalate. alpha-Isopropylmalate + CoA <=> Acetyl-CoA + 3-Methyl-2-oxobutanoic acid + H2O (R01213, EC 2.3.3.13). Catalysed by 2-isopropylmalate synthase: Acaty_c2245.
2) alpha-Isopropylmalate <=> (2R,3S)-3-Isopropylmalate. alpha-Isopropylmalate <=> 2-Isopropylmaleate + H2O (R03968, EC 4.2.1.33). Catalysed by 3-isopropylmalate/(R)-2-methylmalate dehydratase large subunit: Acaty_c0669; 3-isopropylmalate/(R)-2-methylmalate dehydratase small subunit: Acaty_c0671. Then: (2R,3S)-3-Isopropylmalate <=> 2-Isopropylmaleate + H2O (R04001, EC 4.2.1.33). Catalysed by 3-isopropylmalate/(R)-2-methylmalate dehydratase large subunit: Acaty_c0669; 3-isopropylmalate/(R)-2-methylmalate dehydratase small subunit: Acaty_c0671.
3) (2R,3S)-3-Isopropylmalate => 4-Methyl-2-oxopentanoate. (2R,3S)-3-Isopropylmalate + NAD+ <=> (2S)-2-Isopropyl-3-oxosuccinate + NADH + H+ (R04426, EC 1.1.1.85). Catalysed by 3-isopropylmalate dehydrogenase: Acaty_c2004. Then: 4-Methyl-2-oxopentanoate + CO2 <=> (2S)-2-Isopropyl-3-oxosuccinate (R01652). Non-enzymatic.

Isoleucine biosynthesis, pyruvate => 2-oxobutanoate (module M00535, partly present):
1) Pyruvate => (R)-2-Methylmalate. Reaction R07399. No gene is listed for this step.
2) (R)-2-Methylmalate => 2-Methylmaleate. (R)-2-Methylmalate <=> 2-Methylmaleate + H2O (R03896, EC 4.2.1.35). Catalysed by 3-isopropylmalate/(R)-2-methylmalate dehydratase large subunit: Acaty_c0669; 3-isopropylmalate/(R)-2-methylmalate dehydratase small subunit: Acaty_c0671.
3) 2-Methylmaleate => D-erythro-3-Methylmalate. 2-Methylmaleate + H2O <=> D-erythro-3-Methylmalate (R03898, EC 4.2.1.35). Catalysed by 3-isopropylmalate/(R)-2-methylmalate dehydratase large subunit: Acaty_c0669; 3-isopropylmalate/(R)-2-methylmalate dehydratase small subunit: Acaty_c0671.
4) D-erythro-3-Methylmalate => 2-Oxobutanoate. 2-Oxobutanoate + CO2 + NADH + H+ <=> D-erythro-3-Methylmalate + NAD+ (R00994, EC 1.1.1.85). Catalysed by 3-isopropylmalate dehydrogenase: Acaty_c2004.

Further reactions:
- L-Threonine => 2-Oxobutanoate. L-Threonine <=> 2-Oxobutanoate + Ammonia (R00996, EC 4.3.1.19). Catalysed by threonine dehydratase: Acaty_c1082.
- L-Leucine <=> 4-Methyl-2-oxopentanoate. L-Leucine + 2-Oxoglutarate <=> 4-Methyl-2-oxopentanoate + L-Glutamate (R01090, EC 2.6.1.42). Catalysed by branched-chain amino acid aminotransferase: Acaty_c1957.

Compounds on the reference map, across all species:
Pyruvate; Acetyl-CoA; 2-Oxobutanoate; L-Leucine; 3-Methyl-2-oxobutanoic acid; L-Valine; L-Threonine; 4-Methyl-2-oxopentanoate; L-Isoleucine; (S)-3-Methyl-2-oxopentanoic acid; 2-Methylmaleate; alpha-Isopropylmalate; (R)-2-Methylmalate; 2-Isopropylmaleate; 3-Hydroxy-3-methyl-2-oxobutanoic acid; (2S)-2-Isopropyl-3-oxosuccinate; (R)-2,3-Dihydroxy-3-methylbutanoate; (2R,3S)-3-Isopropylmalate; (S)-2-Aceto-2-hydroxybutanoate; (R)-2,3-Dihydroxy-3-methylpentanoate; (S)-2-Acetolactate; D-erythro-3-Methylmalate; (R)-3-Hydroxy-3-methyl-2-oxopentanoate

Modules complete in this genome:
- Valine/isoleucine biosynthesis, pyruvate => valine / 2-oxobutanoate => isoleucine (M00019)
- Isoleucine biosynthesis, threonine => 2-oxobutanoate => isoleucine (M00570)
- Leucine biosynthesis, 2-oxoisovalerate => 2-oxoisocaproate (M00432)

Related pathways:
- Glycine, serine and threonine metabolism; Valine, leucine and isoleucine degradation; Pyruvate metabolism
